L-isoleucine biosynthesis in Cetobacterium ceti

Class: Amino-acid biosynthesis. Proteins placed by automatic annotation (unreviewed entries).

Other members. Genes: SAMN02745174_00456 (A0A1T4KJX0)
